A KEGG organism pathway
Organism: Metamycoplasma subdolum (Prokaryotes > Bacteria > Mycoplasmatota > Metamycoplasma)
Derived from the reference map by orthology, which does not show that the pathway is active here.
Only part of this genome's gene assignments is listed here.

[Genes]
  secA (R9C05_01395): preprotein translocase subunit SecA [K03070; EC 7.4.2.8]
  secE (R9C05_02020): preprotein translocase subunit SecE [K03073]
  secG (R9C05_01205): preprotein translocase subunit SecG [K03075]
  secY (R9C05_01495): preprotein translocase subunit SecY [K03076]
  ffh (R9C05_01260): signal recognition particle subunit SRP54 [K03106; EC 3.6.5.4]
  ftsY (R9C05_02605): fused signal recognition particle receptor [K03110]
  R9C05_01420: ABC transporter ATP-binding protein [K15583]

Name of this pathway: Quorum sensing - Metamycoplasma subdolum
KEGG pathway msud02024
Class: Cellular Processes > Cellular community - prokaryotes
